Organism: Butyrivibrio fibrisolvens. Proteins placed by automatic annotation (unreviewed entries).

Member: beta-ketoacyl-[acyl-carrier-protein] synthase III (EC 2.3.1.180). Genes: fabH (CPT75_05300, A0A317G2D5)
  malonyl-[ACP] + acetyl-CoA + H(+) = 3-oxobutanoyl-[ACP] + CO2 + CoA [RHEA:12080]
Member: 3-oxoacyl-[acyl-carrier-protein] reductase (EC 1.1.1.100). Genes: fabG (CPT75_05315, A0A317G1V2)
  a (3R)-hydroxyacyl-[ACP] + NADP(+) = a 3-oxoacyl-[ACP] + NADPH + H(+) [RHEA:17397]
Member: beta-ketoacyl-[acyl-carrier-protein] synthase I (EC 2.3.1.41); beta-ketoacyl-[acyl-carrier-protein] synthase II (EC 2.3.1.179). Genes: fabF (CPT75_05320, A0A317FXX4)
  a fatty acyl-[ACP] + malonyl-[ACP] + H(+) = a 3-oxoacyl-[ACP] + holo-[ACP] + CO2 [RHEA:22836]
  (9Z)-hexadecenoyl-[ACP] + malonyl-[ACP] + H(+) = 3-oxo-(11Z)-octadecenoyl-[ACP] + holo-[ACP] + CO2 [RHEA:55040]
Other members. Genes: acpP (CPT75_05285, A0A1H9KLZ4), acpP (CPT75_16020, A0A317G7E3)

Pathway: fatty acid biosynthesis (lipid metabolism) in Butyrivibrio fibrisolvens.
